One subsystem of Gut microbiome atlas model msp_1838, a genome-scale metabolic model of unclassified Fusobacterium (metagenomic species pangenome msp_1838): 9 reactions.
The model file names no subsystems; reactions are grouped by the subsystem or pathway that their identifiers have in BiGG, VMH, KEGG or MetaCyc, so a group may be only a fragment of its pathway.

reaction | equation | compartment | EC | gene rule | PMID
2-Hydroxybutyrate:NAD+ oxidoreductase | NADH + H+ + 2-Oxobutyrate => NAD + 2-Hydroxybutyrate | cytosol | 1.1.1.27 | - | -
Acetoacetyl-CoA:acetate CoA-transferase | Acetate + Acetoacetyl-CoA <=> Acetyl-CoA + Acetoacetate | cytosol | 2.8.3.8 | - | -
Propane-1,2-diol hydro-lyase | 1,2-Propanediol => H2O + Propanal | cytosol | 4.2.1.28 | - | -
Propane-1,3-diol:NAD+ 1-oxidoreductase | NADH + H+ + Propanal => NAD + Optal | cytosol | 1.1.1.202 | - | -
Lactoyl-CoA hydro-lyase | Lactoyl-CoA <=> H2O + Acrylyl-CoA | cytosol | 4.2.1.54 | - | -
Propanoyl-CoA:(acceptor) 2,3-oxidoreductase | Propionyl-CoA + Electron-transferring flavoprotein <=> Acrylyl-CoA + Reduced electron-transferring flavoprotein | cytosol | 1.3.99.3 | - | -
Acetyl-CoA:formate C-acetyltransferase | CoA + 2-Oxobutyrate => Formate + Propionyl-CoA | cytosol | 2.3.1.54 | - | -
acetyl-CoA:phosphate acetyltransferase | Phosphate + H+ + Propionyl-CoA <=> CoA + Propionyl phosphate | cytosol | 2.3.1.8 | - | -
ATP:acetate phosphotransferase | ADP + Propionyl phosphate => ATP + H+ + Propionate | cytosol | 2.7.2.1, 2.7.2.15 | - | -

Subsystem: Propanoate metabolism